Organism: Streptomyces spongiae. Proteins placed by automatic annotation (unreviewed entries).

Sub-pathway: D-glyceraldehyde 3-phosphate and glycerone phosphate from D-glucose
Step 2 of 4: glucose-6-phosphate isomerase (EC 5.3.1.9). Genes: pgi (FNH08_35475, A0A5N8XS82), pgi (FNH08_42135, A0A5N8XW90)
  alpha-D-glucose 6-phosphate = beta-D-fructose 6-phosphate [RHEA:11816]
Step 3 of 4: diphosphate--fructose-6-phosphate 1-phosphotransferase (EC 2.7.1.90). Genes: pfp (FNH08_10895, A0A5N8XDQ9), pfp (FNH08_21240, A0A5N8XJS4)
  beta-D-fructose 6-phosphate + diphosphate = beta-D-fructose 1,6-bisphosphate + phosphate + H(+) [RHEA:13613]
Step 3 of 4: 6-phosphofructokinase (EC 2.7.1.11). Genes: pfkA (FNH08_05380, A0A5N8XBQ9), pfkA (FNH08_30630, A0A5N8XPN6)
  beta-D-fructose 6-phosphate + ATP = beta-D-fructose 1,6-bisphosphate + ADP + H(+) [RHEA:16109]
Step 4 of 4: fructose-bisphosphate aldolase (EC 4.1.2.13). Genes: fbaA (FNH08_46010, A0A5N8XY06)
  beta-D-fructose 1,6-bisphosphate = D-glyceraldehyde 3-phosphate + dihydroxyacetone phosphate [RHEA:14729]

Sub-pathway: D-glyceraldehyde 3-phosphate from glycerone phosphate
Step 1 of 1: triose-phosphate isomerase (EC 5.3.1.1). Genes: tpiA (FNH08_42150, A0A5N8XVY5)
  D-glyceraldehyde 3-phosphate = dihydroxyacetone phosphate [RHEA:18585]

Sub-pathway: pyruvate from D-glyceraldehyde 3-phosphate
Step 2 of 5: phosphoglycerate kinase (EC 2.7.2.3). Genes: pgk (FNH08_42155, A0A5N8XVX7)
  (2R)-3-phosphoglycerate + ATP = (2R)-3-phospho-glyceroyl phosphate + ADP [RHEA:14801]
Step 3 of 5: phosphoglycerate mutase (2,3-diphosphoglycerate-dependent) (EC 5.4.2.11); phosphoglycerate mutase (2,3-diphosphoglycerate-independent) (EC 5.4.2.12). Genes: gpmA (FNH08_31465, A0A5N8XQ57)
  (2R)-2-phosphoglycerate = (2R)-3-phosphoglycerate [RHEA:15901]
Step 4 of 5: phosphopyruvate hydratase (EC 4.2.1.11). Genes: eno (FNH08_24800, A0A5N8XLE6), eno (FNH08_43120, A0A5N8XWF7)
  (2R)-2-phosphoglycerate = phosphoenolpyruvate + H2O [RHEA:10164]
Step 5 of 5: pyruvate kinase (EC 2.7.1.40). Genes: pyk (FNH08_21410, A0A5N8XKV6), pyk (FNH08_30645, A0A5N8XPN9)
  pyruvate + ATP = phosphoenolpyruvate + ADP + H(+) [RHEA:18157]

Pathway: glycolysis (carbohydrate degradation) in Streptomyces spongiae.
